# Ffar2
Organism: Rattus norvegicus (translated from human by orthology)
Identifier: Q76EI6
Protein name: Free fatty acid receptor 2

Regulation collected from pathway and interaction resources:
1. Tnf (Tumor necrosis factor) acts on Ffar2 [CellTalkDB, HuRI; PMID 32103204]